Organism: Fragaria vesca subsp. Vesca
Source: Fvesca_vescaCyc enzyme list, placed on PMN pathways by enzyme name (computationally predicted pathway/genome database)

Steps:
1. geranylgeranyl diphosphate => (-)-ent-copalyl diphosphate (EC 5.5.1.13)
   enzyme: ent-copalyl diphosphate synthase, encoded by FvH4_2g23400, FvH4_2g23420, FvH4_2g23440, FvH4_3g14112, FvH4_3g14114, FvH4_6g29150
2. (-)-ent-copalyl diphosphate => diphosphate + ent-kaurene (EC 4.2.3.19)
   enzyme: ent-kaurene synthase, encoded by FvH4_3g14116, FvH4_3g14130, FvH4_3g14131, FvH4_3g16270
3. H+ + ent-kaurene + dioxygen + NADPH => H2O + NADP+ + ent-kaurenol (EC 1.14.13.78)
   no enzyme is linked to this step in the database
4. ent-kaurenol + NADPH + H+ + dioxygen => ent-kaurenal + NADP+ + 2 H2O (EC 1.14.13.78)
   no enzyme is linked to this step in the database
5. ent-kaurenal + NADPH + dioxygen => ent-kaur-16-en-19-oate + NADP+ + H2O (EC 1.14.13.78)
   enzyme: ent-kaur-16-en-19-al oxidase, encoded by FvH4_2g22670, FvH4_2g40650
6. H+ + ent-kaur-16-en-19-oate + dioxygen + NADPH => ent-7α-hydroxykaur-16-en-19-oate + H2O + NADP+ (EC 1.14.13.79)
   no enzyme is linked to this step in the database
7. ent-7α-hydroxykaur-16-en-19-oate + NADPH + H+ + dioxygen => gibberellin A12-aldehyde + NADP+ + 2 H2O (EC 1.14.13.79)
   no enzyme is linked to this step in the database
8. gibberellin A12-aldehyde + NADPH + dioxygen => gibberellin A12 + NADP+ + H2O (EC 1.14.13.79)
   no enzyme is linked to this step in the database

Genes (12): FvH4_2g23400, FvH4_2g23420, FvH4_2g23440, FvH4_3g14112, FvH4_3g14114, FvH4_6g29150, FvH4_3g14116, FvH4_3g14130, FvH4_3g14131, FvH4_3g16270, FvH4_2g22670, FvH4_2g40650

The pathway described above is: superpathway of gibberellin GA12 biosynthesis

Identifier: PWY-5053
Pathway class: Gibberellin and Gibberellin Precursor Biosynthesis
Sub-pathways: GA12 biosynthesis; ent-kaurene biosynthesis I
Linked pathways: geranylgeranyl diphosphate -> geranylgeranyl diphosphate biosynthesis
Evidence in the reference record: computational

Summary (from the reference record of this pathway):
Note: The existence of this superpathway in poplar has been computationally predicted. A preliminary review by a curator indicates that the pathway might be relevant in poplar. Most importantly, GA12, which is derived from ent-kaurene, and many of its downstream products have been detected in Populus species [PMID 10888850, 11941469, 11867101, 19228336] and the steps of GA12 biosynthesis appear to be conserved among higher plants [PMID 16236158]. In addition, there is evidence for the transcription of a putative ent-copalyl diphosphate synthase in Populus tremula [PMID 16236158]. Nevertheless, the existence of this pathway in poplar has not been experimentally verified. For more information on the pathway please refer to the corresponding PlantCyc pathway linked to this page and please refer to the component subpathways linked to this pathway.
